Organism: Zea mays
Source: MapMan bin assignment (PLAZA 5.0)

Genes assigned to this bin (5):
Zm00001eb310470, LOC103627039, LOC103641142, LOC103642057, Zm00001eb070720

MapMan bin: Protein modification > phosphorylation > TKL protein kinase superfamily > LRR-VIII protein kinase families > protein kinase (LRR-VIII-2)
Identifier: 18.4.1.8.2
Parent bin: Protein modification > phosphorylation > TKL protein kinase superfamily > LRR-VIII protein kinase families
